A KEGG organism pathway
Organism: Mizuhopecten yessoensis (Yesso scallop) (Eukaryotes > Animals > other Protostomes > Mollusks)
Derived from the reference map by orthology, which does not show that the pathway is active here.

Genes:
110442389: histone-lysine N-methyltransferase EZH2-like [K11430; EC 2.1.1.356]
110455098: polycomb protein EED-like [K11462]
110442519: polycomb protein SUZ12-like [K11463]
110464712: histone-binding protein RBBP4 [K10752]
110456131: metal-response element-binding transcription factor 2-like isoform X1 [K11485]
110467186: zinc finger protein aebp2-like isoform X1 [K17452]
110461258: ubiquitin carboxyl-terminal hydrolase BAP1-like isoform X1 [K08588; EC 3.4.19.12]
110442833: putative Polycomb group protein ASXL2 isoform X1 [K11471]
110447161: UDP-N-acetylglucosamine--peptide N-acetylglucosaminyltransferase 110 kDa subunit-like isoform X1 [K09667; EC 2.4.1.255]
110447162: UDP-N-acetylglucosamine--peptide N-acetylglucosaminyltransferase 110 kDa subunit-like isoform X1 [K09667; EC 2.4.1.255]
110443354: host cell factor 1-like isoform X1 [K14966]
110463499: transcriptional repressor protein YY1-like [K09201]
110442400: uncharacterized protein LOC110442400 isoform X1 [K23219]
110455711: forkhead box protein K2-like [K09404]
110448603: E3 ubiquitin-protein ligase RING2-like [K10695; EC 2.3.2.27]
110445337: polycomb complex protein BMI-1-like [K11459]
110445339: polycomb complex protein BMI-1-A-like [K11459]
110445340: uncharacterized protein LOC110445340 [K11459]
110453670: uncharacterized protein LOC110453670 [K11454]
110441888: chromobox protein homolog 8-like [K11455]
110462733: polyhomeotic-like protein 1 isoform X1 [K11456]
110465359: sex comb on midleg-like protein 2 isoform X1 [K11461]
110456770: ubiquitin-conjugating enzyme E2 D4-like isoform X1 [K06689; EC 2.3.2.23]
110446418: ubiquitin-conjugating enzyme E2-17 kDa isoform X1 [K06689; EC 2.3.2.23]
110453013: ubiquitin-conjugating enzyme E2 D2-like [K06689; EC 2.3.2.23]
110440257: ubiquitin carboxyl-terminal hydrolase 16-like [K11844; EC 3.4.19.12]
110440263: ubiquitin carboxyl-terminal hydrolase 16-like [K11844; EC 3.4.19.12]
110446768: uncharacterized protein LOC110446768 isoform X1 [K11844; EC 3.4.19.12]
110460355: ubiquitin carboxyl-terminal hydrolase 45-like [K11844; EC 3.4.19.12]
110467459: ubiquitin carboxyl-terminal hydrolase 16-like [K11844; EC 3.4.19.12]
110445750: RING1 and YY1-binding protein-like [K11469]
110466311: polycomb group RING finger protein 1-like [K11487]
110463070: lysine-specific demethylase 2A-like [K10276; EC 1.14.11.27]
110458360: uncharacterized protein LOC110458360 isoform X1 [K23215]
110444357: S-phase kinase-associated protein 1 [K03094]
110453660: ubiquitin carboxyl-terminal hydrolase 7-like isoform X1 [K11838; EC 3.4.19.12]
110466310: polycomb group RING finger protein 3-like isoform X1 [K11488]
110451331: casein kinase II subunit beta [K03115]
110458575: autism susceptibility gene 2 protein-like isoform X1 [K23214]
110459935: DDB1- and CUL4-associated factor 7 isoform X1 [K11805]
110465121: testis-expressed protein 10-like [K14827]
110461843: CREB-binding protein-like isoform X1 [K04498; EC 2.3.1.48]
110462364: polycomb group RING finger protein 6-like [K11470]
110463440: transcription factor Dp-1-like isoform X1 [K04683]
110441894: protein max-like isoform X1 [K04453]
110456607: lethal(3)malignant brain tumor-like protein 3 isoform X1 [K24387]
110444330: protein NEDD1-like [K14963]
110447572: WD repeat-containing protein 5 [K14963]
110457536: probable histone deacetylase 1-B [K06067; EC 3.5.1.98]

The pathway described above: Polycomb repressive complex - Mizuhopecten yessoensis (Yesso scallop)
KEGG pathway myi03083
Class: Genetic Information Processing > Chromosome
